MapMan bin: Secondary metabolism > terpenoids > cycloartenol biosynthesis > squalene epoxidase
Species: Calamus simplicifolius
Database: MapMan bin assignment (PLAZA 5.0)
Identifier: 9.1.5.2
Parent bin: Secondary metabolism > terpenoids > cycloartenol biosynthesis

Genes assigned to this bin (2):
- CALSI_Maker00034836
- CALSI_Maker00036703
